GAPFILLING (hanpo-GEM): Fatty acid degradation
Organism: Ogataea polymorpha
100 reactions and 18 genes.

reaction | equation | compartment | EC | gene rule | PMID
r_0100: acetyl-CoA C-acyltransferase (palmitoyl-CoA) | 3-oxooctadecanoyl-CoA + CoA -> acetyl-CoA + palmitoyl-CoA | peroxisome | 2.3.1.16 | Hanpo2_16634 or Hanpo2_93183 | -
r_0123: acyl-CoA oxidase (hexadecanoyl-CoA) | oxygen + palmitoyl-CoA -> hexadec-2-enoyl-CoA + hydrogen peroxide | peroxisome | 1.3.3.6 | Hanpo2_15513 | -
r_0101: acetyl-CoA C-acyltransferase (tetracosanoyl-CoA) | 3-oxohexacosanoyl-CoA + CoA -> acetyl-CoA + tetracosanoyl-CoA | peroxisome | 2.3.1.16 | Hanpo2_16634 or Hanpo2_93183 | -
r_2241: acyl-CoA oxidase (tetracosanoyl-CoA) | oxygen + tetracosanoyl-CoA -> hydrogen peroxide + trans-tetracos-2-enoyl-CoA | peroxisome | 1.3.3.6 | Hanpo2_15513 | -
r_0102: acetyl-CoA C-acyltransferase (myristoyl-CoA) | 3-oxopalmitoyl-CoA + CoA -> acetyl-CoA + myristoyl-CoA | peroxisome | 2.3.1.16 | Hanpo2_16634 or Hanpo2_93183 | -
r_0125: acyl-CoA oxidase (tetradecanoyl-CoA) | myristoyl-CoA + oxygen -> hydrogen peroxide + trans-tetradec-2-enoyl-CoA | peroxisome | 1.3.3.6 | Hanpo2_15513 | -
r_0103: acetyl-CoA C-acetyltransferase | 2 acetyl-CoA <-> acetoacetyl-CoA + CoA | cytoplasm | 2.3.1.9 | Hanpo2_16634 | -
r_0104: acetyl-CoA C-acetyltransferase | 2 acetyl-CoA <-> acetoacetyl-CoA + CoA | mitochondrion | 2.3.1.9 | Hanpo2_16634 | -
r_0105: acetyl-CoA C-acyltransferase (lauroyl-CoA) | 3-oxotetradecanoyl-CoA + CoA -> acetyl-CoA + lauroyl-CoA | peroxisome | 2.3.1.16 | Hanpo2_16634 or Hanpo2_93183 | -
r_0121: acyl-CoA oxidase (dodecanoyl-CoA) | lauroyl-CoA + oxygen -> hydrogen peroxide + trans-dodec-2-enoyl-CoA | peroxisome | 1.3.3.6 | Hanpo2_15513 | -
r_0106: acetyl-CoA C-acyltransferase (octanoyl-CoA) | 3-oxodecanoyl-CoA + CoA -> acetyl-CoA + octanoyl-CoA | peroxisome | 2.3.1.16 | Hanpo2_16634 or Hanpo2_93183 | -
r_2238: acyl-CoA oxidase (octanoyl-CoA) | octanoyl-CoA + oxygen -> hydrogen peroxide + trans-oct-2-enoyl-CoA | peroxisome | 1.3.3.6 | Hanpo2_15513 | -
r_0107: acetyl-CoA C-acyltransferase (decanoyl-CoA) | 3-oxolauroyl-CoA + CoA -> acetyl-CoA + decanoyl-CoA | peroxisome | 2.3.1.16 | Hanpo2_16634 or Hanpo2_93183 | -
r_0120: acyl-CoA oxidase (decanoyl-CoA) | decanoyl-CoA + oxygen -> hydrogen peroxide + trans-dec-2-enoyl-CoA | peroxisome | 1.3.3.6 | Hanpo2_15513 | -
r_0122: acyl-CoA oxidase (hexacosanoyl-CoA) | hexacosanoyl-CoA + oxygen -> hydrogen peroxide + trans-hexacos-2-enoyl-CoA | peroxisome | 1.3.3.6 | Hanpo2_15513 | -
r_0165: mitochondrial alcohol dehydrogenase | acetaldehyde + H+ + NADH -> ethanol + NAD | mitochondrion | 1.1.1.1 | Hanpo2_15412 or Hanpo2_82460 | -
r_0166: aldehyde dehydrogenase (2-methylbutanol, NAD) | 2-methylbutanal + H+ + NADH -> 2-methylbutanol + NAD | cytoplasm | 1.1.1.-, 1.1.1.1, 1.1.1.284 | Hanpo2_15412 or Hanpo2_82460 or Hanpo2_97210 | -
r_0167: aldehyde dehydrogenase (2-methylbutanol, NAD) | 2-methylbutanal + H+ + NADH -> 2-methylbutanol + NAD | mitochondrion | 1.1.1.1 | Hanpo2_15412 or Hanpo2_82460 | -
r_0169: aldehyde dehydrogenase (2-phenylethanol, NAD) | H+ + NADH + phenylacetaldehyde -> 2-phenylethanol + NAD | cytoplasm | 1.1.1.-, 1.1.1.1, 1.1.1.284 | Hanpo2_15412 or Hanpo2_82460 or Hanpo2_97210 | -
r_0170: aldehyde dehydrogenase (2-phenylethanol, NAD) | H+ + NADH + phenylacetaldehyde -> 2-phenylethanol + NAD | mitochondrion | 1.1.1.1 | Hanpo2_15412 or Hanpo2_82460 | -
r_0174: aldehyde dehydrogenase (acetylaldehyde, NAD) | acetaldehyde + H2O + NAD -> acetate + 2 H+ + NADH | mitochondrion | 1.2.1.5 | Hanpo2_16609 or Hanpo2_16656 or Hanpo2_16764 or Hanpo2_50694 or Hanpo2_92047 or Hanpo2_92307 or Hanpo2_94101 | -
r_0175: aldehyde dehydrogenase (acetylaldehyde, NADP) | acetaldehyde + H2O + NADP(+) -> acetate + 2 H+ + NADPH | mitochondrion | 1.2.1.5 | Hanpo2_16609 or Hanpo2_16656 or Hanpo2_16764 or Hanpo2_50694 or Hanpo2_92047 or Hanpo2_92307 or Hanpo2_94101 | -
r_0176: aldehyde dehydrogenase (indole-3-acetaldehyde, NAD) | H2O + indol-3-ylacetaldehyde + NAD -> 2 H+ + indole-3-acetate + NADH | mitochondrion | 1.2.1.5 | Hanpo2_16609 or Hanpo2_16656 or Hanpo2_16764 or Hanpo2_50694 or Hanpo2_92047 or Hanpo2_92307 or Hanpo2_94101 | -
r_0177: aldehyde dehydrogenase (indole-3-acetaldehyde, NADP) | H2O + indol-3-ylacetaldehyde + NADP(+) -> 2 H+ + indole-3-acetate + NADPH | cytoplasm | 1.2.1.4 | Hanpo2_16609 or Hanpo2_16656 or Hanpo2_16764 or Hanpo2_50694 or Hanpo2_92047 or Hanpo2_92307 or Hanpo2_94101 | -
r_0178: aldehyde dehydrogenase (indole-3-acetaldehyde, NADP) | H2O + indol-3-ylacetaldehyde + NADP(+) -> 2 H+ + indole-3-acetate + NADPH | mitochondrion | 1.2.1.5 | Hanpo2_16609 or Hanpo2_16656 or Hanpo2_16764 or Hanpo2_50694 or Hanpo2_92047 or Hanpo2_92307 or Hanpo2_94101 | -
r_0179: aldehyde dehydrogenase (isoamyl alcohol, NAD) | 3-methylbutanal + H+ + NADH -> isoamylol + NAD | cytoplasm | 1.1.1.-, 1.1.1.1, 1.1.1.284 | Hanpo2_15412 or Hanpo2_82460 or Hanpo2_97210 | -
r_0180: aldehyde dehydrogenase (isoamyl alcohol, NAD) | 3-methylbutanal + H+ + NADH -> isoamylol + NAD | mitochondrion | 1.1.1.1 | Hanpo2_15412 or Hanpo2_82460 | -
r_0182: aldehyde dehydrogenase (isobutyl alcohol, NAD) | H+ + isobutyraldehyde + NADH -> isobutanol + NAD | cytoplasm | 1.1.1.-, 1.1.1.1, 1.1.1.284 | Hanpo2_15412 or Hanpo2_82460 or Hanpo2_97210 | -
r_0183: aldehyde dehydrogenase (isobutyl alcohol, NAD) | H+ + isobutyraldehyde + NADH -> isobutanol + NAD | mitochondrion | 1.1.1.1 | Hanpo2_15412 or Hanpo2_82460 | -
r_0186: aldehyde dehydrogenase (tryptophol, NAD) | H+ + indol-3-ylacetaldehyde + NADH -> NAD + tryptophol | cytoplasm | 1.1.1.-, 1.1.1.1, 1.1.1.284 | Hanpo2_15412 or Hanpo2_82460 or Hanpo2_97210 | -
r_0187: aldehyde dehydrogenase (tryptophol, NAD) | H+ + indol-3-ylacetaldehyde + NADH -> NAD + tryptophol | mitochondrion | 1.1.1.1 | Hanpo2_15412 or Hanpo2_82460 | -
r_0201: Aminobutyraldehyde dehydrogenase | 4-aminobutanal + H2O + NAD -> gamma-aminobutyrate + 2 H+ + NADH | mitochondrion | 1.2.1.5 | Hanpo2_16609 or Hanpo2_16656 or Hanpo2_16764 or Hanpo2_50694 or Hanpo2_92047 or Hanpo2_92307 or Hanpo2_94101 | -
r_0443: formaldehyde dehydrogenase | formaldehyde + glutathione + NAD -> H+ + NADH + S-formylglutathione | cytoplasm | 1.1.1.-, 1.1.1.1, 1.1.1.284 | Hanpo2_97210 | -
r_2194: fatty-acid--CoA ligase (dodecanoate), ER membrane | CoA + ATP + laurate <-> lauroyl-CoA + AMP + diphosphate | endoplasmic reticulum membrane | 6.2.1.3 | Hanpo2_15190 | -
r_2195: fatty-acid--CoA ligase (tetradecanoate), ER membrane | CoA + ATP + myristate <-> myristoyl-CoA + AMP + diphosphate | endoplasmic reticulum membrane | 6.2.1.3 | Hanpo2_15190 or Hanpo2_15190 | -
r_2196: fatty-acid--CoA ligase (hexadecanoate), ER membrane | CoA + ATP + palmitate <-> palmitoyl-CoA + AMP + diphosphate | endoplasmic reticulum membrane | 6.2.1.3 | Hanpo2_15190 or Hanpo2_15190 | -
r_2197: fatty-acid--CoA ligase (hexadecenoate), ER membrane | CoA + ATP + palmitoleate <-> palmitoleoyl-CoA(4-) + AMP + diphosphate | endoplasmic reticulum membrane | 6.2.1.3 | Hanpo2_15190 or Hanpo2_15190 | -
r_2198: fatty-acid--CoA ligase (octadecanoate), ER membrane | CoA + ATP + stearate <-> stearoyl-CoA + AMP + diphosphate | endoplasmic reticulum membrane | 6.2.1.3 | Hanpo2_15190 or Hanpo2_15190 | -
r_2199: fatty-acid--CoA ligase (octadecenoate), ER membrane | CoA + ATP + oleate <-> oleoyl-CoA + AMP + diphosphate | endoplasmic reticulum membrane | 6.2.1.3 | Hanpo2_15190 or Hanpo2_15190 | -
r_2200: fatty-acid--CoA ligase (dodecanoate), lipid particle | CoA + ATP + laurate <-> diphosphate + AMP + lauroyl-CoA | lipid particle | 6.2.1.3 | Hanpo2_15190 | -
r_2201: fatty-acid--CoA ligase (tetradecanoate), lipid particle | CoA + ATP + myristate <-> diphosphate + AMP + myristoyl-CoA | lipid particle | 6.2.1.3 | Hanpo2_15190 or Hanpo2_15190 | -
r_2202: fatty-acid--CoA ligase (hexadecanoate), lipid particle | CoA + ATP + palmitate <-> diphosphate + AMP + palmitoyl-CoA | lipid particle | 6.2.1.3 | Hanpo2_15190 or Hanpo2_15190 | -
r_2203: fatty-acid--CoA ligase (hexadecenoate), lipid particle | CoA + ATP + palmitoleate <-> diphosphate + AMP + palmitoleoyl-CoA(4-) | lipid particle | 6.2.1.3 | Hanpo2_15190 or Hanpo2_15190 | -
r_2204: fatty-acid--CoA ligase (octadecanoate), lipid particle | CoA + ATP + stearate <-> diphosphate + AMP + stearoyl-CoA | lipid particle | 6.2.1.3 | Hanpo2_15190 or Hanpo2_15190 | -
r_2205: fatty-acid--CoA ligase (octadecenoate), lipid particle | CoA + ATP + oleate <-> diphosphate + AMP + oleoyl-CoA | lipid particle | 6.2.1.3 | Hanpo2_15190 or Hanpo2_15190 | -
r_2209: fatty-acid--CoA ligase (arachidate), cell envelope | ATP + CoA + arachidate <-> AMP + diphosphate + icosanoyl-CoA | cell envelope | 6.2.1.3 | Hanpo2_15190 | -
r_2210: fatty-acid--CoA ligase (behenate), cell envelope | ATP + CoA + behenate <-> AMP + diphosphate + docosanoyl-CoA | cell envelope | 6.2.1.3 | Hanpo2_15190 | -
r_2211: fatty-acid--CoA ligase (lignoceric acid), cell envelope | ATP + CoA + lignoceric acid <-> AMP + diphosphate + tetracosanoyl-CoA | cell envelope | 6.2.1.3 | Hanpo2_15190 | -
r_2212: fatty-acid--CoA ligase (cerotic acid), cell envelope | ATP + CoA + cerotic acid <-> AMP + diphosphate + hexacosanoyl-CoA | cell envelope | 6.2.1.3 | Hanpo2_15190 | -
r_2242: acyl-CoA oxidase (palmitoleoyl-CoA) | oxygen + palmitoleoyl-CoA(4-) -> hydrogen peroxide + trans-2,cis-9-hexadecadienoyl-CoA | peroxisome | 1.3.3.6 | Hanpo2_15513 | -
r_2245: acyl-CoA oxidase (oleoyl-CoA) | oleoyl-CoA + oxygen -> hydrogen peroxide + trans-2,cis-9-octadecadienoyl-CoA | peroxisome | 1.3.3.6 | Hanpo2_15513 | -
r_2283: acetyl-CoA C-acyltransferase (acetyl-CoA) | CoA + acetoacetyl-CoA -> 2 acetyl-CoA | peroxisome | 2.3.1.16 | Hanpo2_16634 or Hanpo2_93183 | -
r_2284: acetyl-CoA C-acyltransferase (butanoyl-CoA) | CoA + 3-oxohexanoyl-CoA -> acetyl-CoA + butanoyl-CoA | peroxisome | 2.3.1.16 | Hanpo2_16634 or Hanpo2_93183 | -
r_2236: acyl-CoA oxidase (butanoyl-CoA) | oxygen + butanoyl-CoA -> hydrogen peroxide + but-2-enoyl-CoA | peroxisome | 1.3.3.6 | Hanpo2_15513 | -
r_2285: acetyl-CoA C-acyltransferase (hexanoyl-CoA) | CoA + 3-oxooctanoyl-CoA -> acetyl-CoA + hexanoyl-CoA | peroxisome | 2.3.1.16 | Hanpo2_16634 or Hanpo2_93183 | -
r_2237: acyl-CoA oxidase (hexanoyl-CoA) | oxygen + hexanoyl-CoA -> hydrogen peroxide + trans-hex-2-enoyl-CoA | peroxisome | 1.3.3.6 | Hanpo2_15513 | -
r_2286: acetyl-CoA C-acyltransferase (stearoyl-CoA) | CoA + 3-oxoicosanoyl-CoA -> acetyl-CoA + stearoyl-CoA | peroxisome | 2.3.1.16 | Hanpo2_16634 or Hanpo2_93183 | -
r_0124: acyl-CoA oxidase (octadecanoyl-CoA) | oxygen + stearoyl-CoA -> hydrogen peroxide + trans-octadec-2-enoyl-CoA | peroxisome | 1.3.3.6 | Hanpo2_15513 | -
r_2287: acetyl-CoA C-acyltransferase (icosanoyl-CoA) | CoA + 3-oxodocosanoyl-CoA -> acetyl-CoA + icosanoyl-CoA | peroxisome | 2.3.1.16 | Hanpo2_16634 or Hanpo2_93183 | -
r_2239: acyl-CoA oxidase (icosanoyl-CoA) | oxygen + icosanoyl-CoA -> hydrogen peroxide + trans-icos-2-enoyl-CoA | peroxisome | 1.3.3.6 | Hanpo2_15513 | -
r_2288: acetyl-CoA C-acyltransferase (docosanoyl-CoA) | CoA + 3-oxotetracosanoyl-CoA -> acetyl-CoA + docosanoyl-CoA | peroxisome | 2.3.1.16 | Hanpo2_16634 or Hanpo2_93183 | -
r_2240: acyl-CoA oxidase (docosanoyl-CoA) | oxygen + docosanoyl-CoA -> hydrogen peroxide + trans-docos-2-enoyl-CoA | peroxisome | 1.3.3.6 | Hanpo2_15513 | -
r_2289: acetyl-CoA C-acyltransferase (cis-tetradec-7-enoyl-CoA) | CoA + 3-oxo-cis-hexadec-9-enoyl-CoA -> acetyl-CoA + cis-tetradec-7-enoyl-CoA | peroxisome | 2.3.1.16 | Hanpo2_16634 or Hanpo2_93183 | -
r_2243: acyl-CoA oxidase (cis-tetradec-7-enoyl-CoA) | oxygen + cis-tetradec-7-enoyl-CoA -> hydrogen peroxide + trans-2,cis-7-tetradecadienoyl-CoA | peroxisome | 1.3.3.6 | Hanpo2_15513 | -
r_2290: acetyl-CoA C-acyltransferase (cis-dodec-5-enoyl-CoA) | CoA + 3-oxo-cis-tetradec-7-enoyl-CoA -> acetyl-CoA + cis-dodec-5-enoyl-CoA | peroxisome | 2.3.1.16 | Hanpo2_16634 or Hanpo2_93183 | -
r_2244: acyl-CoA oxidase (cis-dodec-5-enoyl-CoA) | oxygen + cis-dodec-5-enoyl-CoA -> hydrogen peroxide + trans-2,cis-5-dodecadienoyl-CoA | peroxisome | 1.3.3.6 | Hanpo2_15513 | -
r_2296: delta3,delta2-enoyl-CoA isomerase (trans-2,cis-5-dodecadienoyl-CoA) | trans-2,cis-5-dodecadienoyl-CoA -> trans-3,cis-5-dodecadienoyl-CoA | peroxisome | 5.3.3.8 | Hanpo2_94867 | -
r_2291: acetyl-CoA C-acyltransferase (cis-dec-3-enoyl-CoA) | CoA + 3-oxo-cis-dodec-5-enoyl-CoA -> acetyl-CoA + cis-dec-3-enoyl-CoA | peroxisome | 2.3.1.16 | Hanpo2_16634 or Hanpo2_93183 | -
r_2295: delta3,delta2-enoyl-CoA isomerase (cis-dec-3-enoyl-CoA) | cis-dec-3-enoyl-CoA -> trans-dec-2-enoyl-CoA | peroxisome | 5.3.3.8 | Hanpo2_94867 | -
r_2292: acetyl-CoA C-acyltransferase (cis-hexadec-7-enoyl-CoA) | CoA + 3-oxo-cis-octadec-9-enoyl-CoA -> acetyl-CoA + cis-hexadec-7-enoyl-CoA | peroxisome | 2.3.1.16 | Hanpo2_16634 or Hanpo2_93183 | -
r_2246: acyl-CoA oxidase (cis-hexadec-7-enoyl-CoA) | oxygen + cis-hexadec-7-enoyl-CoA -> hydrogen peroxide + trans-2,cis-7-hexadecadienoyl-CoA | peroxisome | 1.3.3.6 | Hanpo2_15513 | -
r_2293: acetyl-CoA C-acyltransferase (cis-tetradec-5-enoyl-CoA) | CoA + 3-oxo-cis-hexadec-7-enoyl-CoA -> acetyl-CoA + cis-tetradec-5-enoyl-CoA | peroxisome | 2.3.1.16 | Hanpo2_16634 or Hanpo2_93183 | -
r_2247: acyl-CoA oxidase (cis-tetradec-5-enoyl-CoA) | oxygen + cis-tetradec-5-enoyl-CoA -> hydrogen peroxide + trans-2,cis-5-tetradecadienoyl-CoA | peroxisome | 1.3.3.6 | Hanpo2_15513 | -
r_2299: delta3,delta2-enoyl-CoA isomerase (trans-2,cis-5-tetradecadienoyl-CoA) | trans-2,cis-5-tetradecadienoyl-CoA -> trans-3,cis-5-tetradecadienoyl-CoA | peroxisome | 5.3.3.8 | Hanpo2_94867 | -
r_2294: acetyl-CoA C-acyltransferase (cis-dodec-3-enoyl-CoA) | CoA + 3-oxo-cis-tetradec-5-enoyl-CoA -> acetyl-CoA + cis-dodec-3-enoyl-CoA | peroxisome | 2.3.1.16 | Hanpo2_16634 or Hanpo2_93183 | -
r_2298: delta3,delta2-enoyl-CoA isomerase (cis-dodec-3-enoyl-CoA) | cis-dodec-3-enoyl-CoA -> trans-dodec-2-enoyl-CoA | peroxisome | 5.3.3.8 | Hanpo2_94867 | -
r_2297: delta3,delta2-enoyl-CoA isomerase (trans-dodec-3-enoyl-CoA) | trans-dodec-3-enoyl-CoA -> trans-dodec-2-enoyl-CoA | peroxisome | 5.3.3.8 | Hanpo2_94867 | -
r_2300: delta3,delta2-enoyl-CoA isomerase (trans-tetradec-3-enoyl-CoA) | trans-tetradec-3-enoyl-CoA -> trans-tetradec-2-enoyl-CoA | peroxisome | 5.3.3.8 | Hanpo2_94867 | -
r_0103_hpo: acetyl-CoA C-acetyltransferase | 2 acetyl-CoA -> acetoacetyl-CoA + CoA | cytoplasm | 2.3.1.9 | Hanpo2_16634 or Hanpo2_16634 or Hanpo2_16634 or Hanpo2_93183 or Hanpo2_16634 or Hanpo2_93183 | -
r_0104_hpo: acetyl-CoA C-acetyltransferase | 2 acetyl-CoA -> acetoacetyl-CoA + CoA | mitochondrion | 2.3.1.9 | Hanpo2_16634 or Hanpo2_16634 or Hanpo2_16634 or Hanpo2_93183 or Hanpo2_16634 or Hanpo2_93183 | -
r_2194_hpo: fatty-acid--CoA ligase (dodecanoate), ER membrane | CoA + ATP + laurate -> lauroyl-CoA + AMP + diphosphate | endoplasmic reticulum membrane | 6.2.1.3 | Hanpo2_15190 or Hanpo2_15190 | -
r_2195_hpo: fatty-acid--CoA ligase (tetradecanoate), ER membrane | CoA + ATP + myristate -> myristoyl-CoA + AMP + diphosphate | endoplasmic reticulum membrane | 6.2.1.3 | Hanpo2_15190 or Hanpo2_15190 | -
r_2196_hpo: fatty-acid--CoA ligase (hexadecanoate), ER membrane | CoA + ATP + palmitate -> palmitoyl-CoA + AMP + diphosphate | endoplasmic reticulum membrane | 6.2.1.3 | Hanpo2_15190 or Hanpo2_15190 | -
r_2197_hpo: fatty-acid--CoA ligase (hexadecenoate), ER membrane | CoA + ATP + palmitoleate -> palmitoleoyl-CoA(4-) + AMP + diphosphate | endoplasmic reticulum membrane | 6.2.1.3 | Hanpo2_15190 or Hanpo2_15190 | -
r_2198_hpo: fatty-acid--CoA ligase (octadecanoate), ER membrane | CoA + ATP + stearate -> stearoyl-CoA + AMP + diphosphate | endoplasmic reticulum membrane | 6.2.1.3 | Hanpo2_15190 or Hanpo2_15190 | -
r_2199_hpo: fatty-acid--CoA ligase (octadecenoate), ER membrane | CoA + ATP + oleate -> oleoyl-CoA + AMP + diphosphate | endoplasmic reticulum membrane | 6.2.1.3 | Hanpo2_15190 or Hanpo2_15190 | -
r_2200_hpo: fatty-acid--CoA ligase (dodecanoate), lipid particle | CoA + ATP + laurate -> diphosphate + AMP + lauroyl-CoA | lipid particle | 6.2.1.3 | Hanpo2_15190 or Hanpo2_15190 | -
r_2201_hpo: fatty-acid--CoA ligase (tetradecanoate), lipid particle | CoA + ATP + myristate -> diphosphate + AMP + myristoyl-CoA | lipid particle | 6.2.1.3 | Hanpo2_15190 or Hanpo2_15190 | -
r_2202_hpo: fatty-acid--CoA ligase (hexadecanoate), lipid particle | CoA + ATP + palmitate -> diphosphate + AMP + palmitoyl-CoA | lipid particle | 6.2.1.3 | Hanpo2_15190 or Hanpo2_15190 | -
r_2203_hpo: fatty-acid--CoA ligase (hexadecenoate), lipid particle | CoA + ATP + palmitoleate -> diphosphate + AMP + palmitoleoyl-CoA(4-) | lipid particle | 6.2.1.3 | Hanpo2_15190 or Hanpo2_15190 | -
r_2204_hpo: fatty-acid--CoA ligase (octadecanoate), lipid particle | CoA + ATP + stearate -> diphosphate + AMP + stearoyl-CoA | lipid particle | 6.2.1.3 | Hanpo2_15190 or Hanpo2_15190 | -
r_2205_hpo: fatty-acid--CoA ligase (octadecenoate), lipid particle | CoA + ATP + oleate -> diphosphate + AMP + oleoyl-CoA | lipid particle | 6.2.1.3 | Hanpo2_15190 or Hanpo2_15190 | -
r_2209_hpo: fatty-acid--CoA ligase (arachidate), cell envelope | ATP + CoA + arachidate -> AMP + diphosphate + icosanoyl-CoA | cell envelope | 6.2.1.3 | Hanpo2_15190 or Hanpo2_15190 | -
r_2210_hpo: fatty-acid--CoA ligase (behenate), cell envelope | ATP + CoA + behenate -> AMP + diphosphate + docosanoyl-CoA | cell envelope | 6.2.1.3 | Hanpo2_15190 or Hanpo2_15190 | -
r_2211_hpo: fatty-acid--CoA ligase (lignoceric acid), cell envelope | ATP + CoA + lignoceric acid -> AMP + diphosphate + tetracosanoyl-CoA | cell envelope | 6.2.1.3 | Hanpo2_15190 or Hanpo2_15190 | -
r_2212_hpo: fatty-acid--CoA ligase (cerotic acid), cell envelope | ATP + CoA + cerotic acid -> AMP + diphosphate + hexacosanoyl-CoA | cell envelope | 6.2.1.3 | Hanpo2_15190 or Hanpo2_15190 | -
t_0046: glutaryl-CoA dehydrogenase | FAD + glutaryl-CoA -> CO2 + FADH2 + crotonoyl-CoA | mitochondrion | - | Hanpo2_17421 or (Hanpo2_17421 and Hanpo2_17478 and Hanpo2_91309) | -
r_0163: alcohol dehydrogenase (ethanol to acetaldehyde) | ethanol + NAD -> acetaldehyde + H+ + NADH | cytoplasm | 1.1.1.1 | Hanpo2_15412 or Hanpo2_82460 | -
r_0173: aldehyde dehydrogenase (acetaldehyde, NADP) | acetaldehyde + H2O + NADP(+) -> acetate + 2 H+ + NADPH | cytoplasm | 1.2.1.4 | Hanpo2_16609 or Hanpo2_16656 or Hanpo2_16764 or Hanpo2_50694 or Hanpo2_92047 or Hanpo2_92307 or Hanpo2_94101 | -
r_2115: alcohol dehydrogenase, (acetaldehyde to ethanol) | acetaldehyde + H+ + NADH -> ethanol + NAD | cytoplasm | 1.1.1.1 | Hanpo2_15412 or Hanpo2_82460 | -

Genes: Hanpo2_16634, Hanpo2_93183, Hanpo2_15513, Hanpo2_15412, Hanpo2_82460, Hanpo2_97210, Hanpo2_16609, Hanpo2_16656, Hanpo2_16764, Hanpo2_50694, Hanpo2_92047, Hanpo2_92307, Hanpo2_94101, Hanpo2_15190, Hanpo2_94867, Hanpo2_17421, Hanpo2_17478, Hanpo2_91309